Biotin biosynthesis in Thalassoglobus polymorphus

Class: Cofactor biosynthesis. Proteins placed by automatic annotation (unreviewed entries).

Sub-pathway: 7,8-diaminononanoate from 8-amino-7-oxononanoate (SAM route)
Step 1 of 1: adenosylmethionine--8-amino-7-oxononanoate transaminase (EC 2.6.1.62). Genes: bioK (Mal48_49230, A0A517QVI5)
  (8S)-8-amino-7-oxononanoate + S-adenosyl-L-methionine = S-adenosyl-4-methylsulfanyl-2-oxobutanoate + (7R,8S)-7,8-diammoniononanoate [RHEA:16861]

Sub-pathway: biotin from 7,8-diaminononanoate
Step 1 of 2: dethiobiotin synthase (EC 6.3.3.3). Genes: bioD1 (Mal48_46520, A0A517QUR2)
  (7R,8S)-7,8-diammoniononanoate + CO2 + ATP = (4R,5S)-dethiobiotin + ADP + phosphate + 3 H(+) [RHEA:15805]
Step 2 of 2: biotin synthase (EC 2.8.1.6). Genes: bioB (Mal48_26580, A0A517QP65)
  (4R,5S)-dethiobiotin + (sulfur carrier)-SH + 2 reduced [2Fe-2S]-[ferredoxin] + 2 S-adenosyl-L-methionine = (sulfur carrier)-H + biotin + 2 5'-deoxyadenosine + 2 L-methionine + 2 oxidized [2Fe-2S]-[ferredoxin] [RHEA:22060]

Not placed at a step:
Member: 8-amino-7-oxononanoate synthase (EC 2.3.1.47). Genes: bioF (Mal48_37390, A0A517QS76)
  6-carboxyhexanoyl-[ACP] + L-alanine + H(+) = (8S)-8-amino-7-oxononanoate + holo-[ACP] + CO2 [RHEA:42288]
